EMBL GEMs Actinomadura madurae DSM 43067: Membrane Lipid Metabolism
Organism: Actinomadura madurae DSM 43067
51 reactions and 39 genes.
The model file names no subsystems; reactions are grouped by the subsystem or pathway that their identifiers have in BiGG, VMH, KEGG or MetaCyc, so a group may be only a fragment of its pathway.

1. Acyl-CoA dehydrogenase (butanoyl-CoA) (ACOAD1f), EC 1.3.99.3
   Butanoyl-CoA + FAD <=> Crotonoyl-CoA + FADH2  (cytosol)
   Genes: K8Z49_RS08945 or K8Z49_RS18475 or WP_024935146.1 or WP_024936371.1 or WP_075023969.1 or WP_075024050.1 or WP_083598378.1

2. 3-hydroxyacyl-CoA dehydratase (3-hydroxybutanoyl-CoA) (ECOAH1), EC 4.2.1.55
   (S)-3-Hydroxybutanoyl-CoA <=> Crotonoyl-CoA + H2O  (cytosol)
   Genes: WP_021592592.1 or WP_021593980.1 or K8Z49_RS17795 or K8Z49_RS42235 or WP_075020301.1 or WP_075021862.1 or WP_075023775.1

3. Acyl-CoA dehydrogenase (hexanoyl-CoA) (ACOAD2f), EC 1.3.99.3
   FAD + Hexanoyl-CoA (n-C6:0CoA) <=> FADH2 + Trans-Hex-2-enoyl-CoA  (cytosol)
   Genes: K8Z49_RS08945 or K8Z49_RS18475 or WP_024935146.1 or WP_024936371.1 or WP_075023969.1 or WP_075024050.1 or WP_083598378.1

4. 3-hydroxyacyl-CoA dehydratase (3-hydroxyhexanoyl-CoA) (ECOAH2), EC 4.2.1.74
   (S)-3-Hydroxyhexanoyl-CoA <=> H2O + Trans-Hex-2-enoyl-CoA  (cytosol)
   Genes: WP_021592592.1 or WP_021593980.1 or K8Z49_RS17795 or K8Z49_RS42235 or WP_075020301.1 or WP_075020679.1 or WP_075021862.1 or WP_075023775.1 or WP_075024937.1

5. Acyl-CoA dehydrogenase (octanoyl-CoA) (ACOAD3f), EC 1.3.99.3
   FAD + Octanoyl-CoA (n-C8:0CoA) <=> FADH2 + Trans-Oct-2-enoyl-CoA  (cytosol)
   Genes: K8Z49_RS08945 or K8Z49_RS18475 or WP_024935146.1 or WP_024936371.1 or WP_075023969.1 or WP_075024050.1 or WP_083598378.1

6. 3-hydroxyacyl-CoA dehydratase (3-hydroxyoctanoyl-CoA) (ECOAH3), EC 4.2.1.74
   (S)-3-Hydroxyoctanoyl-CoA <=> H2O + Trans-Oct-2-enoyl-CoA  (cytosol)
   Genes: WP_021592592.1 or WP_021593980.1 or K8Z49_RS17795 or K8Z49_RS42235 or WP_075020301.1 or WP_075020679.1 or WP_075021862.1 or WP_075023775.1 or WP_075024937.1

7. Acyl-CoA dehydrogenase (dodecanoyl-CoA) (ACOAD5f), EC 1.3.99.3
   Dodecanoyl-CoA (n-C12:0CoA) + FAD => Trans-Dodec-2-enoyl-CoA + FADH2  (cytosol)
   Genes: K8Z49_RS08945 or K8Z49_RS18475 or WP_024935146.1 or WP_024936371.1 or WP_075023969.1 or WP_075024050.1 or WP_083598378.1

8. 3-hydroxyacyl-CoA dehydratase (3-hydroxydodecanoyl-CoA) (ECOAH5), EC 4.2.1.74
   (S)-3-Hydroxydodecanoyl-CoA <=> Trans-Dodec-2-enoyl-CoA + H2O  (cytosol)
   Genes: WP_021592592.1 or WP_021593980.1 or K8Z49_RS17795 or K8Z49_RS42235 or WP_075020301.1 or WP_075021862.1 or WP_075023775.1

9. Acyl-CoA dehydrogenase (tetradecanoyl-CoA) (ACOAD6f), EC 1.3.99.3
   FAD + Tetradecanoyl-CoA (n-C14:0CoA) <=> FADH2 + Trans-Tetradec-2-enoyl-CoA  (cytosol)
   Genes: K8Z49_RS08945 or K8Z49_RS18475 or WP_024935146.1 or WP_024936371.1 or WP_075023969.1 or WP_075024050.1 or WP_083598378.1

10. 3-cis-2-trans-enoyl-CoA isomerase (CTECOAI6), EC 5.3.3.8
   Tetradecenoyl-CoA (n-C14:1CoA) <=> Trans-Tetradec-2-enoyl-CoA  (cytosol)
   Genes: WP_021592592.1 or WP_021593980.1 or K8Z49_RS17795 or K8Z49_RS42235 or WP_075020301.1 or WP_075021862.1 or WP_075023775.1

11. 3-hydroxyacyl-CoA dehydratase (3-hydroxytetradecanoyl-CoA) (ECOAH6), EC 4.2.1.74
   (S)-3-Hydroxytetradecanoyl-CoA <=> H2O + Trans-Tetradec-2-enoyl-CoA  (cytosol)
   Genes: WP_021592592.1 or WP_021593980.1 or K8Z49_RS17795 or K8Z49_RS42235 or WP_075020301.1 or WP_075020679.1 or WP_075021862.1 or WP_075023775.1 or WP_075024937.1

12. Acyl-CoA dehydrogenase (octadecanoyl-CoA) (ACOAD8f)
   FAD + Stearoyl-CoA (n-C18:0CoA) <=> FADH2 + Trans-Octadec-2-enoyl-CoA  (cytosol)
   Genes: K8Z49_RS08945 or K8Z49_RS18475 or WP_024935146.1 or WP_024936371.1 or WP_075023969.1 or WP_075024050.1 or WP_083598378.1

13. 3-cis-2-trans-enoyl-CoA isomerase (CTECOAI8), EC 5.3.3.8
   Octadecenoyl-CoA (n-C18:1CoA) <=> Trans-Octadec-2-enoyl-CoA  (cytosol)
   Genes: WP_021592592.1 or WP_021593980.1 or K8Z49_RS17795 or K8Z49_RS42235 or WP_075020301.1 or WP_075021862.1 or WP_075023775.1

14. 3-hydroxyacyl-CoA dehydratase (3-hydroxyoctadecanoyl-CoA) (ECOAH8), EC 4.2.1.134
   (S)-3-Hydroxyoctadecanoyl-CoA <=> H2O + Trans-Octadec-2-enoyl-CoA  (cytosol)
   Genes: WP_021592592.1 or WP_021593980.1 or K8Z49_RS17795 or K8Z49_RS42235 or WP_075020301.1 or WP_075021862.1 or WP_075023775.1

15. 3-cis-2-trans-enoyl-CoA isomerase (CTECOAI7), EC 5.3.3.8
   Hexadecenoyl-CoA (n-C16:1CoA) <=> Trans-Hexadec-2-enoyl-CoA  (cytosol)
   Genes: WP_021592592.1 or WP_021593980.1 or K8Z49_RS17795 or K8Z49_RS42235 or WP_075020301.1 or WP_075021862.1 or WP_075023775.1

16. Acyl-CoA dehydrogenase (hexadecanoyl-CoA) (ACOAD7f), EC 1.3.99.3
   FAD + Palmitoyl-CoA (n-C16:0CoA) <=> FADH2 + Trans-Hexadec-2-enoyl-CoA  (cytosol)
   Genes: K8Z49_RS08945 or K8Z49_RS18475 or WP_024935146.1 or WP_024936371.1 or WP_075023969.1 or WP_075024050.1 or WP_083598378.1

17. 3-hydroxyacyl-CoA dehydratase (3-hydroxyhexadecanoyl-CoA) (ECOAH7), EC 4.2.1.74
   (S)-3-Hydroxyhexadecanoyl-CoA <=> H2O + Trans-Hexadec-2-enoyl-CoA  (cytosol)
   Genes: WP_021592592.1 or WP_021593980.1 or K8Z49_RS17795 or K8Z49_RS42235 or WP_075020301.1 or WP_075020679.1 or WP_075021862.1 or WP_075023775.1 or WP_075024937.1

18. Acetyl-CoA C-acetyltransferase (ACACT1r), EC 2.3.1.9
   2 Acetyl-CoA <=> Acetoacetyl-CoA + CoA  (cytosol)
   Genes: WP_021591956.1 or K8Z49_RS01570 or K8Z49_RS47780 or WP_075020302.1 or WP_075020507.1 or WP_075020856.1 or WP_075023332.1 or K8Z49_RS38870 or K8Z49_RS01035 or WP_075024756.1

19. 3-hydroxyacyl-CoA dehydrogenase (acetoacetyl-CoA) (HACD1), EC 1.1.1.35
   Acetoacetyl-CoA + H+ + NADH <=> (S)-3-Hydroxybutanoyl-CoA + NAD+  (cytosol)
   Genes: WP_075020301.1 or WP_075023072.1 or WP_075023330.1

20. 3-hydroxyacyl-CoA dehydrogenase (acetoacetyl-CoA) (HACD1i), EC 1.1.1.35
   (S)-3-Hydroxybutanoyl-CoA + NAD+ => Acetoacetyl-CoA + H+ + NADH  (cytosol)
   Genes: WP_075020301.1 or WP_075021910.1

21. 3-ketoacyl-CoA thiolase (KAT1), EC 2.3.1.9
   Acetoacetyl-CoA + CoA => 2 Acetyl-CoA  (cytosol)
   Genes: K8Z49_RS36080 or WP_075020856.1 or K8Z49_RS01035

22. Acetyl-CoA C-acyltransferase (butanoyl-CoA) (r) (ACACT2r), EC 2.3.1.9
   Acetyl-CoA + Butanoyl-CoA <=> 3-Oxohexanoyl-CoA + CoA  (cytosol)
   Genes: K8Z49_RS01570 or WP_075020302.1 or WP_075020856.1 or K8Z49_RS38870 or K8Z49_RS01035 or WP_075024756.1

23. 3-hydroxyacyl-CoA dehydrogenase (3-oxohexanoyl-CoA) (HACD2), EC 1.1.1.35
   3-Oxohexanoyl-CoA + H+ + NADH <=> (S)-3-Hydroxyhexanoyl-CoA + NAD+  (cytosol)
   Genes: WP_075020301.1 or WP_075023072.1 or WP_075023330.1

24. 3-hydroxyacyl-CoA dehydrogenase (3-oxohexanoyl-CoA) (HACD2i), EC 1.1.1.35
   (S)-3-Hydroxyhexanoyl-CoA + NAD+ => 3-Oxohexanoyl-CoA + H+ + NADH  (cytosol)
   Genes: WP_075020301.1 or WP_075021910.1

25. Acetyl-CoA C-acyltransferase (hexanoyl-CoA) (r) (ACACT3r), EC 2.3.1.9
   Acetyl-CoA + Hexanoyl-CoA (n-C6:0CoA) <=> 3-Oxooctanoyl-CoA + CoA  (cytosol)
   Genes: K8Z49_RS01570 or WP_075020302.1 or WP_075020856.1 or K8Z49_RS38870 or K8Z49_RS01035 or WP_075024756.1

26. 3-hydroxyacyl-CoA dehydrogenase (3-oxooctanoyl-CoA) (HACD3), EC 1.1.1.35
   3-Oxooctanoyl-CoA + H+ + NADH <=> (S)-3-Hydroxyoctanoyl-CoA + NAD+  (cytosol)
   Genes: WP_075020301.1 or WP_075023072.1 or WP_075023330.1

27. 3-hydroxyacyl-CoA dehydrogenase (3-oxooctanoyl-CoA) (HACD3i), EC 1.1.1.35
   (S)-3-Hydroxyoctanoyl-CoA + NAD+ => 3-Oxooctanoyl-CoA + H+ + NADH  (cytosol)
   Genes: WP_075020301.1 or WP_075021910.1

28. Acetyl-CoA C-acyltransferase (octanoyl-CoA) (r) (ACACT4r), EC 2.3.1.9
   Acetyl-CoA + Octanoyl-CoA (n-C8:0CoA) <=> 3-Oxodecanoyl-CoA + CoA  (cytosol)
   Genes: K8Z49_RS01570 or WP_075020302.1 or WP_075020856.1 or K8Z49_RS38870 or K8Z49_RS01035 or WP_075024756.1

29. 3-hydroxyacyl-CoA dehydrogenase (3-oxodecanoyl-CoA) (HACD4), EC 1.1.1.35
   3-Oxodecanoyl-CoA + H+ + NADH <=> (S)-3-Hydroxydecanoyl-CoA + NAD+  (cytosol)
   Genes: WP_075020301.1 or WP_075023072.1 or WP_075023330.1

30. 3-hydroxyacyl-CoA dehydratase (3-hydroxydecanoyl-CoA) (ECOAH4), EC 4.2.1.74
   (S)-3-Hydroxydecanoyl-CoA <=> Trans-Dec-2-enoyl-CoA + H2O  (cytosol)
   Genes: WP_021592592.1 or WP_021593980.1 or K8Z49_RS17795 or K8Z49_RS42235 or WP_075020301.1 or WP_075020679.1 or WP_075021862.1 or WP_075023775.1 or WP_075024937.1

31. Acyl-CoA dehydrogenase (decanoyl-CoA) (ACOAD4f), EC 1.3.99.3
   Decanoyl-CoA (n-C10:0CoA) + FAD <=> Trans-Dec-2-enoyl-CoA + FADH2  (cytosol)
   Genes: K8Z49_RS08945 or K8Z49_RS18475 or WP_024935146.1 or WP_024936371.1 or WP_075023969.1 or WP_075024050.1 or WP_083598378.1

32. 3-hydroxyacyl-CoA dehydrogenase (3-oxodecanoyl-CoA) (HACD4i), EC 1.1.1.35
   (S)-3-Hydroxydecanoyl-CoA + NAD+ => 3-Oxodecanoyl-CoA + H+ + NADH  (cytosol)
   Genes: WP_075020301.1 or WP_075021910.1

33. Acetyl-CoA C-acyltransferase (dodecanoyl-CoA) (r) (ACACT6r), EC 2.3.1.9
   Acetyl-CoA + Dodecanoyl-CoA (n-C12:0CoA) <=> 3-Oxotetradecanoyl-CoA + CoA  (cytosol)
   Genes: K8Z49_RS01570 or WP_075020302.1 or WP_075020856.1 or K8Z49_RS38870 or K8Z49_RS01035 or WP_075024756.1

34. 3-hydroxyacyl-CoA dehydrogenase (3-oxotetradecanoyl-CoA) (HACD6), EC 1.1.1.35
   3-Oxotetradecanoyl-CoA + H+ + NADH <=> (S)-3-Hydroxytetradecanoyl-CoA + NAD+  (cytosol)
   Genes: WP_075020301.1 or WP_075023072.1 or WP_075023330.1

35. 3-hydroxyacyl-CoA dehydrogenase (3-oxotetradecanoyl-CoA) (HACD6i), EC 1.1.1.35
   (S)-3-Hydroxytetradecanoyl-CoA + NAD+ => 3-Oxotetradecanoyl-CoA + H+ + NADH  (cytosol)
   Genes: WP_075020301.1 or WP_075021910.1

36. Acetyl-CoA C-acyltransferase (tetradecanoyl-CoA) (r) (ACACT7r), EC 2.3.1.9
   Acetyl-CoA + Tetradecanoyl-CoA (n-C14:0CoA) <=> 3-Oxohexadecanoyl-CoA + CoA  (cytosol)
   Genes: K8Z49_RS01570 or WP_075020302.1 or WP_075020856.1 or K8Z49_RS38870 or K8Z49_RS01035 or WP_075024756.1

37. 3-hydroxyacyl-CoA dehydrogenase (3-oxohexadecanoyl-CoA) (HACD7), EC 1.1.1.35
   3-Oxohexadecanoyl-CoA + H+ + NADH <=> (S)-3-Hydroxyhexadecanoyl-CoA + NAD+  (cytosol)
   Genes: WP_075020301.1 or WP_075023072.1 or WP_075023330.1

38. 3-hydroxyacyl-CoA dehydrogenase (3-oxohexadecanoyl-CoA) (HACD7i), EC 1.1.1.35
   (S)-3-Hydroxyhexadecanoyl-CoA + NAD+ => 3-Oxohexadecanoyl-CoA + H+ + NADH  (cytosol)
   Genes: WP_075020301.1 or WP_075021910.1

39. Acetyl-CoA acyltransferase (hexadecanoyl-CoA), (r) (ACACT8r)
   3-Oxooctadecanoyl-CoA + CoA <=> Acetyl-CoA + Palmitoyl-CoA (n-C16:0CoA)  (cytosol)
   Genes: K8Z49_RS36080 or K8Z49_RS01570 or WP_075020302.1 or WP_075020856.1 or K8Z49_RS38870 or K8Z49_RS01035 or WP_075024756.1

40. Acetyl-CoA carboxylase (ACCOAC), EC 6.4.1.2
   Acetyl-CoA + ATP + Bicarbonate => ADP + H+ + Malonyl-CoA + Phosphate  (cytosol)
   Genes: WP_024934289.1 and WP_075022626.1

41. Malonyl-CoA-ACP transacylase (MCOATA), EC 2.3.1.86
   Acyl carrier protein + Malonyl-CoA <=> CoA + Malonyl-[acyl-carrier protein]  (cytosol)
   Genes: WP_021599356.1

42. Beta-ketoacyl-ACP synthase (KAS14), EC 2.3.1.86
   Acetyl-ACP + H+ + Malonyl-[acyl-carrier protein] => Acyl carrier protein + Acetoacetyl-ACP + CO2  (cytosol)
   Genes: K8Z49_RS14290 or WP_075024807.1 or WP_075024808.1 or K8Z49_RS05745 or (WP_075024807.1 and WP_075024808.1)

43. Acetyl-CoA ACP transacylase (ACOATA), EC 2.3.1.86
   Acyl carrier protein + Acetyl-CoA <=> Acetyl-ACP + CoA  (cytosol)
   Genes: WP_075024807.1 or WP_075024808.1 or K8Z49_RS05745

44. Beta-ketoacyl-ACP synthase (2) (KAS15), EC 2.3.1.180
   Acetyl-CoA + H+ + Malonyl-[acyl-carrier protein] => Acetoacetyl-ACP + CO2 + CoA  (cytosol)
   Genes: WP_075024807.1 or WP_075024808.1 or K8Z49_RS05745 or (WP_075024807.1 and WP_075024808.1)

45. 3-hydroxy-myristoyl-ACP synthesis (KAS16)
   Dodecanoyl-ACP (n-C12:0ACP) + 2 H+ + Malonyl-[acyl-carrier protein] + NADPH => (R)-3-Hydroxytetradecanoyl-[acyl-carrier protein] + Acyl carrier protein + CO2 + NADP+  (cytosol)
   Genes: (WP_021596778.1 and K8Z49_RS14290) or (WP_021596778.1 and WP_075024807.1 and WP_075024808.1) or (WP_052357312.1 and WP_075024807.1 and WP_075024808.1)

46. Malonyl-ACP decarboxylase (MACPD), EC 4.1.1.87
   H+ + Malonyl-[acyl-carrier protein] => Acetyl-ACP + CO2  (cytosol)
   Genes: WP_075024807.1 or WP_075024808.1 or K8Z49_RS05745

47. Acetyl-CoA C-acyltransferase (decanoyl-CoA) (r) (ACACT5r), EC 2.3.1.9
   3-Oxododecanoyl-CoA + CoA => Acetyl-CoA + Decanoyl-CoA (n-C10:0CoA)  (cytosol)
   Genes: K8Z49_RS01570 or WP_075020302.1 or WP_075020856.1 or K8Z49_RS38870 or K8Z49_RS01035 or WP_075024756.1

48. 3-hydroxyacyl-CoA dehydrogenase (3-oxododecanoyl-CoA) (HACD5), EC 1.1.1.35
   3-Oxododecanoyl-CoA + H+ + NADH <=> (S)-3-Hydroxydodecanoyl-CoA + NAD+  (cytosol)
   Genes: WP_075020301.1 or WP_075023072.1 or WP_075023330.1

49. 3-hydroxyacyl-CoA dehydrogenase (3-oxododecanoyl-CoA) (HACD5i), EC 1.1.1.35
   (S)-3-Hydroxydodecanoyl-CoA + NAD+ => 3-Oxododecanoyl-CoA + H+ + NADH  (cytosol)
   Genes: WP_075020301.1 or WP_075021910.1

50. 3-hydroxyacyl-CoA dehydrogenase (3-oxooctadecanoyl-CoA), peroxisomal (HACD8), EC 1.1.1.35
   3-Oxooctadecanoyl-CoA + H+ + NADH <=> (S)-3-Hydroxyoctadecanoyl-CoA + NAD+  (cytosol)
   Genes: WP_075020301.1 or WP_075023072.1 or WP_075023330.1

51. 3-hydroxyacyl-CoA dehydrogenase (3-oxooctadecanoyl-CoA) (HACD8i), EC 1.1.1.35
   (S)-3-Hydroxyoctadecanoyl-CoA + NAD+ => 3-Oxooctadecanoyl-CoA + H+ + NADH  (cytosol)
   Genes: WP_075020301.1